# Nitrogen metabolism - Cupriavidus pinatubonensis JMP134
KEGG pathway reu00910
Organism: Cupriavidus pinatubonensis JMP134 (Prokaryotes > Bacteria > Betaproteobacteria > Cupriavidus)
Genes are placed on KEGG's reference pathway by orthology. The organism may not use every step.
Class: Metabolism > Energy metabolism

The biological process of the nitrogen cycle is a complex interplay among different microorganisms catalyzing different reactions, where nitrogen is found in various oxidation states ranging from +5 in nitrate to -3 in ammonia. The core nitrogen cycle involves four reduction pathways and two oxidation pathways. Nitrogen fixation is the process of reducing atmospheric molecular nitrogen to ammonia, a biologically useful reduced form incorporated into amino acids and other vital compounds. The ability of fixing atmospheric nitrogen by the nitrogenase enzyme complex is present in restricted prokaryotes (diazotrophs). The other reduction pathways are assimilatory nitrate reduction and dissimilatory nitrate reduction both for conversion to ammonia, and denitrification. Denitrification is a respiration in which nitrate or nitrite is reduced as a terminal electron acceptor under low oxygen or anoxic conditions, producing gaseous nitrogen compounds (N2, NO and N2O) to the atmosphere. The two oxidation pathways are nitrification and anaerobic ammonium oxidation (anammox). Nitrification is the oxidation of ammonia (NH3) with oxygen into nitrite followed by the oxidation of nitrite into nitrate. The first step is performed by ammonia-oxidizing microorganisms (e.g., Nitrosomonas and Nitrosococcus) and the second step by nitrite-oxidizing microorganisms (e.g., Nitrobacter). Anammox is a biochemical process of oxidizing ammonium (NH4+) into dinitrogen gas (N2) using nitrite as an electron acceptor. It occurs in the anammoxosome, a membrane bound compartment inside the cytoplasm, of anammox bacteria (e.g., Planctomycetes).

## Dissimilatory nitrate reduction, nitrate => ammonia (module M00530, complete in this genome)
Step 1: Nitrate => Nitrite. Nitrite + Acceptor + H2O <=> Nitrate + Reduced acceptor (R00798, EC 1.7.99.-). Catalysed by nitrate reductase / nitrite oxidoreductase, alpha subunit: Reut_B5002; nitrate reductase / nitrite oxidoreductase, beta subunit: Reut_B5003; assimilatory nitrate reductase catalytic subunit: Reut_B4863; nitrate reductase gamma subunit: Reut_B5005; nitrate reductase (cytochrome): Reut_B4763; nitrate reductase (cytochrome), electron transfer subunit: Reut_B4764. Alternatively: Nitrate + Hydroquinone <=> Nitrite + Quinone + H2O (R09497, EC 1.7.5.1). Catalysed by nitrate reductase / nitrite oxidoreductase, alpha subunit: Reut_B5002; nitrate reductase / nitrite oxidoreductase, beta subunit: Reut_B5003; nitrate reductase gamma subunit: Reut_B5005. Alternatively: 2 Ferrocytochrome + Nitrate <=> 2 Ferricytochrome + Nitrite + H2O (R03071, EC 1.9.6.1). Catalysed by nitrate reductase (cytochrome): Reut_B4763.
Step 2: Nitrite => Ammonia. Ammonia + 3 NAD+ + 2 H2O <=> Nitrite + 3 NADH + 3 H+ (R00787, EC 1.7.1.15, 1.7.1.4). Catalysed by nitrite reductase (NADH) large subunit: Reut_B4860; nitrite reductase (NADH) small subunit: Reut_B4861; nitrite reductase [NAD(P)H] large subunit: Reut_B4862.

## Denitrification, nitrate => nitrogen (module M00529, partly present)
Step 1: Nitrate <=> Nitrite. Reaction R00798 (Reut_B5002, Reut_B5003, Reut_B4863, Reut_B5005, Reut_B4763, Reut_B4764), as in step 1 of module M00530.
  Alternative to step 1: Nitrate => Nitrite. Reaction R03071 (Reut_B4763), as in step 1 of module M00530.
Step 2: Nitrite => Nitric oxide. Nitric oxide + H2O + Ferricytochrome c <=> Nitrite + Ferrocytochrome c + H+ (R00783, EC 1.7.2.1). Catalysed by nitrite reductase (NO-forming) / hydroxylamine reductase: Reut_B5010. Alternatively: Nitric oxide + H2O + Oxidized azurin <=> Nitrite + Reduced azurin + H+ (R00785, EC 1.7.2.1). Catalysed by nitrite reductase (NO-forming) / hydroxylamine reductase: Reut_B5010.
Step 3: Nitric oxide => Nitrous oxide. 2 Nitric oxide + 2 Ferrocytochrome c + 2 H+ <=> Nitrous oxide + 2 Ferricytochrome c + H2O (R00294, EC 1.7.2.5). Catalysed by nitric oxide reductase subunit B: Reut_B5055.
Step 4: Nitrous oxide => Nitrogen. Reaction R02804. No gene is listed for this step.

## Further reactions
  Nitrite => Ammonia. Ammonia + 3 NADP+ + 2 H2O <=> Nitrite + 3 NADPH + 3 H+ (R00789, EC 1.7.1.4). Catalysed by nitrite reductase [NAD(P)H] large subunit: Reut_B4862.
  L-Glutamate <=> Ammonia. L-Glutamate + NAD+ + H2O <=> 2-Oxoglutarate + Ammonia + NADH + H+ (R00243, EC 1.4.1.2, 1.4.1.3). Catalysed by glutamate dehydrogenase (NAD(P)+): Reut_A0456; glutamate dehydrogenase: Reut_A1288.
  L-Glutamate <=> Ammonia. L-Glutamate + NADP+ + H2O <=> 2-Oxoglutarate + Ammonia + NADPH + H+ (R00248, EC 1.4.1.13, 1.4.1.3, 1.4.1.4). Catalysed by glutamate dehydrogenase (NAD(P)+): Reut_A0456; glutamate dehydrogenase (NADP+): Reut_B3724; glutamate synthase (NADPH) large chain: Reut_A3126; glutamate synthase (NADPH) small chain: Reut_A3125.
  L-Glutamine => L-Glutamate. 2 L-Glutamate + NADP+ <=> L-Glutamine + 2-Oxoglutarate + NADPH + H+ (R00114, EC 1.4.1.13). Catalysed by glutamate synthase (NADPH) large chain: Reut_A3126; glutamate synthase (NADPH) small chain: Reut_A3125.
  CO2 => HCO3-. HCO3- + H+ <=> CO2 + H2O (R10092, EC 4.2.1.1). Catalysed by carbonic anhydrase: Reut_A0137, Reut_B5007; carbonic anhydrase: Reut_A0030; carbonic anhydrase: Reut_C6221.
  Hydroxylamine => Ammonia. Ammonia + NAD+ + H2O <=> Hydroxylamine + NADH + H+ (R00143, EC 1.7.99.1). Catalysed by nitrite reductase (NO-forming) / hydroxylamine reductase: Reut_B5010.
  2-Nitropropane => Nitrite. Ethylnitronate + Oxygen + Reduced FMN <=> Acetaldehyde + Nitrite + FMN + H2O (R00025, EC 1.13.12.16). Catalysed by nitronate monooxygenase: Reut_A0268, Reut_B5061, Reut_B5128, Reut_B5592.

## Other genes on the map
  Reut_B4859: Major facilitator superfamily MFS_1 [K02575]
  Reut_B5000: Major facilitator superfamily MFS_1 [K02575]
  Reut_B5001: Nitrate transporter [K02575]
  Reut_A0330: putative nitrate transporter protein [K15576]
  Reut_A0329: Nitrate transport permease [K15577]
  Reut_A0328: Nitrate transport ATP-binding subunits C and D [K15578; EC 7.3.2.4]

## Compounds on the reference map, across all species
Oxygen; CO2; Ammonia; L-Glutamate; Formate; L-Glutamine; Nitrite; Carbamoyl phosphate; Hydroxylamine; Nitrate; HCO3-; Formamide; Nitric oxide; Nitrogen; Nitrile; Nitrous oxide; Cyanate; Carbamate; Hydrazine; Nitroalkane

## Modules complete in this genome
  Dissimilatory nitrate reduction, nitrate => ammonia (M00530)

## Related pathways
  Arginine biosynthesis; Alanine, aspartate and glutamate metabolism; Cyanoamino acid metabolism; Glyoxylate and dicarboxylate metabolism; Methane metabolism; Other carbon fixation pathways
